MapMan bin: Vesicle trafficking > post-Golgi trafficking > target membrane fusion > membrane fusion complexes > R-type SNARE longin components > YKT6-group component
Species: Oryza alta
Database: MapMan bin assignment (PLAZA 5.0)
Identifier: 22.3.5.1.5.2
Parent bin: Vesicle trafficking > post-Golgi trafficking > target membrane fusion > membrane fusion complexes > R-type SNARE longin components

Genes assigned to this bin (3):
- GWHGAZTO058448
- GWHGAZTO006136
- GWHGAZTO007081
